PpGpp biosynthesis in Lentilactobacillus senioris DSM 24302 = JCM 17472

Class: Purine metabolism. Proteins placed by automatic annotation (unreviewed entries).

Sub-pathway: ppGpp from GTP
Step 1 of 2: GTP diphosphokinase (EC 2.7.6.5). Genes: FC56_GL000488 (A0A0R2CR74)
  GTP + ATP = guanosine 3'-diphosphate 5'-triphosphate + AMP [RHEA:22088]

Not placed at a step:
Other members. Genes: FC56_GL000078 (A0A0R2CQJ5), FC56_GL001298 (A0A0R2CRM7)
